# DNA damage response > nucleotide excision repair (NER) > multi-functional TFIIh complex > core module > subunit TFB1

Organism: Cucumis sativus L.
Source: MapMan bin assignment (PLAZA 5.0)

Genes assigned to this bin (1):
- CsaV3_4G027560

Identifier: 14.6.3.2.4
Parent bin: DNA damage response > nucleotide excision repair (NER) > multi-functional TFIIh complex > core module
